Organism: Chlorobium limicola. Proteins placed by automatic annotation (unreviewed entries).

Sub-pathway: 7,8-diaminononanoate from 8-amino-7-oxononanoate (SAM route)
Step 1 of 1: adenosylmethionine--8-amino-7-oxononanoate transaminase (EC 2.6.1.62). Genes: bioA (ASB62_00490, A0A101JU89)
  (8S)-8-amino-7-oxononanoate + S-adenosyl-L-methionine = S-adenosyl-4-methylsulfanyl-2-oxobutanoate + (7R,8S)-7,8-diammoniononanoate [RHEA:16861]

Sub-pathway: biotin from 7,8-diaminononanoate
Step 1 of 2: dethiobiotin synthase (EC 6.3.3.3). Genes: bioD (ASB62_00495, A0A101JU78)
  (7R,8S)-7,8-diammoniononanoate + CO2 + ATP = (4R,5S)-dethiobiotin + ADP + phosphate + 3 H(+) [RHEA:15805]
  (7R,8S)-8-amino-7-(carboxyamino)nonanoate + ATP = (4R,5S)-dethiobiotin + ADP + phosphate + H(+) [RHEA:63684]
Step 2 of 2: biotin synthase (EC 2.8.1.6). Genes: bioB (ASB62_00515, A0A101JU82)
  (4R,5S)-dethiobiotin + (sulfur carrier)-SH + 2 reduced [2Fe-2S]-[ferredoxin] + 2 S-adenosyl-L-methionine = (sulfur carrier)-H + biotin + 2 5'-deoxyadenosine + 2 L-methionine + 2 oxidized [2Fe-2S]-[ferredoxin] [RHEA:22060]

Not placed at a step:
Member: malonyl-[acyl-carrier protein] O-methyltransferase (EC 2.1.1.197). Genes: bioC (ASB62_00500, A0A101JUA8)
  malonyl-[ACP] + S-adenosyl-L-methionine = malonyl-[ACP] methyl ester + S-adenosyl-L-homocysteine [RHEA:17105]

Pathway: biotin biosynthesis (cofactor biosynthesis) in Chlorobium limicola.
